A KEGG organism pathway
Organism: Acetomicrobium mobile (Prokaryotes > Bacteria > Synergistota > Acetomicrobium)
The steps and any description are KEGG's general ones. This genome's genes are matched to them by orthology.

Interactions and regulation (reference wiring, genes placed by orthology)
* Key: -> activation, -| inhibition, => induced expression, =| repressed expression, --- binding, -+- dissociation, ..> indirect effect, -/- lost interaction, ... state change.
* Anamo_1392 [iscS] -> Anamo_1122 [tusA]
* Anamo_0577 [moaD] --- Anamo_0795 [moeB]
* Anamo_1392 [iscS] -> Anamo_0795 [moeB]

Genes
* Anamo_1392: cysteine desulfurase NifS [K04487; EC 2.8.1.7]
* Anamo_1122: putative redox protein, regulator of disulfide bond formation [K04085; EC 2.8.1.-]
* Anamo_0828: tRNA (5-methylaminomethyl-2-thiouridylate)-methyltransferase [K00566; EC 2.8.1.13]
* Anamo_1015: putative tRNA(5-methylaminomethyl-2-thiouridylate) methyltransferase with PP-loop ATPase domain [K00566; EC 2.8.1.13]
* Anamo_0871: molybdenum cofactor biosynthesis protein A [K03639; EC 4.1.99.22]
* Anamo_0577: MoaD family protein [K03636]
* Anamo_0795: dinucleotide-utilizing enzyme possibly involved in molybdopterin or thiamin biosynthesis [K21029; EC 2.7.7.80]
* Anamo_0870: molybdenum cofactor biosynthesis protein MoaC [K03637; EC 4.6.1.17]
* Anamo_0869: molybdenum cofactor synthesis domain protein [K03831; EC 2.7.7.75]
* Anamo_0923: sulfur transfer protein involved in thiamine biosynthesis [K03154]
* Anamo_1468: sulfur carrier protein ThiS [K03154]

This pathway is Sulfur relay system - Acetomicrobium mobile.
KEGG pathway amo04122
Class: Genetic Information Processing > Folding, sorting and degradation
